A KEGG organism pathway
Organism: Cutibacterium avidum (Prokaryotes > Bacteria > Actinomycetota > Cutibacterium)
Projected from a reference pathway through KEGG orthologs, so not all of it need apply to this organism.

[Genes]
  PALO_09440: endonuclease III [K10773; EC 3.2.2.-, 4.2.99.18]
  PALO_07985: uracil-DNA glycosylase [K03648; EC 3.2.2.27]
  PALO_09060: A/G-specific adenine glycosylase [K03575; EC 3.2.2.31]
  PALO_11065: 3-methyladenine DNA glycosylase [K03652; EC 3.2.2.21]
  PALO_03850: formamidopyrimidine/5-formyluracil/5-hydroxymethyluracil DNA glycosylase [K10563; EC 3.2.2.23, 4.2.99.18]
  PALO_03075: formamidopyrimidine-DNA glycosylase [K10563; EC 3.2.2.23, 4.2.99.18]
  PALO_04770: uracil-DNA glycosylase [K21929; EC 3.2.2.27]
  PALO_01525: exodeoxyribonuclease III [K01142; EC 3.1.11.2]
  PALO_11135: endonuclease IV [K01151; EC 3.1.21.2]
  PALO_06945: DNA polymerase I [K02335; EC 2.7.7.7]
  PALO_03055: DNA ligase [K01972; EC 6.5.1.2]

This pathway is Base excision repair - Cutibacterium avidum.
KEGG pathway pra03410
Class: Genetic Information Processing > Replication and repair
